One subsystem of 2585119.3 (emmamglass/ProbioticsAndWomensHealth), a genome-scale metabolic model of Alistipes dispar: 9 reactions and 7 genes.
The model file names no subsystems; reactions are grouped by the subsystem or pathway that their identifiers have in BiGG, VMH, KEGG or MetaCyc, so a group may be only a fragment of its pathway.
Identifiers like ada:A5CPEGH6_18140 are KEGG genes, often of other species, which seem to stand in for this genome's matching genes.

reaction | equation | compartment | EC | gene rule | PMID
ATP:pantothenate 4'-phosphotransferase | Pantetheine + ATP <=> Phosphopantetheine + ADP + H+ | cytosol | 2.7.1.33, 2.7.1.34 | ada:A5CPEGH6_18140 | -
Pantetheine-Phosphate Adenylyltransferase | ATP + Phosphopantetheine => PPi + Dephospho-CoA | cytosol | 2.7.7.3 | ada:A5CPEGH6_07320 | -
Dephospho-Coa Kinase | Dephospho-CoA + ATP => ADP + CoA + H+ | cytosol | 2.7.1.24 | ada:A5CPEGH6_19660 or pdt:Prede_1602 | -
ATP:pantothenate 4'-phosphotransferase | PAN + ATP <=> ADP + H+ + 4-phosphopantothenate | cytosol | 2.7.1.33 | ada:A5CPEGH6_18140 | -
(R)-4'-Phosphopantothenate:L-Cysteine Ligase | 4-phosphopantothenate + CTP + L-Cysteine => CMP + PPi + 2 H+ + (R)-4'-Phosphopantothenoyl-L-cysteine | cytosol | 6.3.2.5 | ada:A5CPEGH6_16050 | -
N-[(R)-4'-Phosphopantothenoyl]-L-cysteine carboxy-lyase | (R)-4'-Phosphopantothenoyl-L-cysteine + H+ => Phosphopantetheine + CO2 | cytosol | 4.1.1.36 | ada:A5CPEGH6_16050 | -
ATP:pantothenate 4'-phosphotransferase | N-Pantothenoylcysteine + ATP <=> ADP + H+ + (R)-4'-Phosphopantothenoyl-L-cysteine | cytosol | 2.7.1.33 | ada:A5CPEGH6_18140 | -
CoA:apo-[acyl-carrier-protein] pantetheinephosphotransferase | apo-ACP + CoA <=> Adenosine 3-5-bisphosphate + ACP | cytosol | 2.7.8.-, 2.7.8.7 | ada:A5CPEGH6_14080 | -
3-CH3-2-OXOBUTANOATE-OH-CH3-XFER-RXN | H2O + 3-Methyl-2-oxobutanoate + 5-10-Methylenetetrahydrofolate <=> 2-Dehydropantoate + Tetrahydrofolate | cytosol | 2.1.2.11 | ada:A5CPEGH6_02810 | -

Genes: ada:A5CPEGH6_19660, pdt:Prede_1602, ada:A5CPEGH6_16050, ada:A5CPEGH6_18140, ada:A5CPEGH6_07320, ada:A5CPEGH6_14080, ada:A5CPEGH6_02810

Subsystem: Pantothenate and CoA biosynthesis